octanoyl-[acyl-carrier protein] biosynthesis (mitochondria, yeast)

Organism: Eutrema salsugineum
Source: EsalsugineumCyc enzyme list, placed on PMN pathways by enzyme name (computationally predicted pathway/genome database)

Reaction steps:
1. ATP + acetyl-CoA + hydrogen carbonate => ADP + phosphate + malonyl-CoA + H+ (EC 6.4.1.2; ACETYL-COA-CARBOXYLTRANSFER-RXN)
   enzyme: acetyl-CoA carboxylase, encoded by THHALV10002478M.G, THHALV10014313M.G, THHALV10014486M.G, THHALV10021338M.G, THHALV10003506M.G, THHALV10005726M.G, THHALV10016287M.G, THHALV10011715M.G, THHALV10011034M.G
2. malonyl-CoA + a soluble [acyl-carrier protein] => coenzyme A + a malonyl-[acp] (EC 2.3.1.39; MALONYL-COA-ACP-TRANSACYL-RXN)
   enzyme: [acyl-carrier-protein] S-malonyltransferase, encoded by THHALV10016751M.G
   follows step 8, 7, 3
3. an acetyl-[acp] + a malonyl-[acp] + H+ => a soluble [acyl-carrier protein] + an acetoacetyl-[acp] + CO2 (EC 2.3.1.41, 2.3.1.179; 3-OXOACYL-ACP-SYNTH-BASE-RXN)
   no enzyme is linked to this step in the database
4. an acetoacetyl-[acp] + NADPH + H+ => a (3R)-3-hydroxybutanoyl-[acp] + NADP+ (EC 1.1.1.100; RXN-9514)
   no enzyme is linked to this step in the database
5. a (3R)-3-hydroxybutanoyl-[acp] => H2O + a (2E)-but-2-enoyl-[acp] (EC 4.2.1.59; 4.2.1.58-RXN)
   no enzyme is linked to this step in the database
6. a (2E)-but-2-enoyl-[acp] + NADPH + H+ => a butanoyl-[acp] + NADP+ (EC 1.3.1.39, 1.3.1.10; RXN-9515)
   no enzyme is linked to this step in the database
7. a butanoyl-[acp] + a malonyl-[acp] + H+ => a 3-oxohexanoyl-[acp] + CO2 + a soluble [acyl-carrier protein] (EC 2.3.1.179, 2.3.1.41; RXN-9516)
   no enzyme is linked to this step in the database
   follows step 2
8. a 3-oxohexanoyl-[acp] + 2 NADPH + 3 H+ + a malonyl-[acp] => a 3-oxooctanoyl-[acp] + 2 NADP+ + H2O + CO2 + a soluble [acyl-carrier protein] (RXN-14972)
   no enzyme is linked to this step in the database
   follows step 2
9. a 3-oxooctanoyl-[acp] + 2 NADPH + 2 H+ => an octanoyl-[acp] + 2 NADP+ + H2O (RXN-14973)
   no enzyme is linked to this step in the database

Genes (10): THHALV10002478M.G, THHALV10014313M.G, THHALV10014486M.G, THHALV10021338M.G, THHALV10003506M.G, THHALV10005726M.G, THHALV10016287M.G, THHALV10011715M.G, THHALV10011034M.G, THHALV10016751M.G

Identifier: PWY-7388
Synonyms: octanoyl-ACP biosynthesis (mitochondria, yeast)
Pathway class: Fatty Acid Biosynthesis
Evidence in the reference record: computational
